# Solute transport > porins > outer membrane porin (OEP37)

Organism: Glycine max
Source: MapMan bin assignment (MapMan store resource 533)

Genes assigned to this bin (1):
- LOC100789625 (outer envelope pore protein 37, chloroplastic)

Identifier: 24.4.5
Parent bin: Solute transport > porins
